MAPK signaling pathway - yeast - Kwoniella shandongensis
KEGG pathway ksn04011
Organism: Kwoniella shandongensis (Eukaryotes > Fungi > Basidiomycetes > Tremellomycetes)
The steps and any description are KEGG's general ones. This genome's genes are matched to them by orthology.
Only part of this genome's gene assignments is listed here.
Class: Environmental Information Processing > Signal transduction

[Interactions and regulation (reference wiring, genes placed by orthology)]
  CI109_104018 inhibits CI109_100753.
  CI109_100753 activates the complex of CI109_105786 + CI109_106519.
  CI109_106907 binds CI109_100753 and the complex of CI109_105786 + CI109_106519.
  CI109_105786 activates CI109_106538 by phosphorylation.
  CI109_106538 activates CI109_102281 by phosphorylation.
  CI109_102281 activates CI109_104547/CI109_100018 by phosphorylation.
  CI109_103005 activates the complex of CI109_105786 + CI109_106519.
  CI109_102632 activates CI109_102249 by phosphorylation.
  CI109_102249 activates CI109_106111 by phosphorylation.
  CI109_106111 activates CI109_104631 by phosphorylation.
  CI109_104631 activates CI109_101386 by phosphorylation.
  CI109_101386 activates CI109_103564.
  CI109_101386 indirectly inhibits CI109_100947.
  CI109_100947 activates the complex of CI109_101116 + CI109_105969/CI109_103428 by dephosphorylation.
  CI109_103564 induces expression of CI109_105433.
  CI109_103944 activates CI109_103605.
  CI109_103605 activates CI109_102249.
  CI109_100753 activates the complex of CI109_106519 + CI109_105786.
  The complex of CI109_106519 + CI109_105786 activates CI109_106538 by phosphorylation.
  CI109_106538 activates CI109_105096 by phosphorylation.
  CI109_105096 activates CI109_100883 by phosphorylation.
  CI109_100883 inhibits CI109_100664 and CI109_102465 by phosphorylation.
  CI109_102465 inhibits CI109_104336.
  CI109_104336 inhibits the complex of CI109_101116 + CI109_105969/CI109_103428 by phosphorylation.
  CI109_104200 activates CI109_105096 by phosphorylation.
  CI109_107172 inhibits CI109_100883 by dephosphorylation.
  CI109_100753 activates CI109_105786 and CI109_107326.
  CI109_107326 activates CI109_105786.

[Genes]
  CI109_101903 (43592066): glycerol-3-phosphate dehydrogenase (NAD+) [K00006; EC 1.1.1.8]
  CI109_102294 (43592415): glycerol-3-phosphate dehydrogenase (NAD+) [K00006; EC 1.1.1.8]
  CI109_105433 (43587454): 1,3-beta-glucan synthase [K00706; EC 2.4.1.34]
  CI109_104119 (43588268): phosphatidylinositol 4-kinase A [K00888; EC 2.7.1.67]
  CI109_107282 (43587865): 1-phosphatidylinositol-4-phosphate 5-kinase [K00889; EC 2.7.1.68]
  CI109_101051 (43586820): casein kinase 1 [K02218; EC 2.7.11.1]
  CI109_102465 (43588514): type II protein arginine methyltransferase [K02516; EC 2.1.1.320]
  CI109_100947 (43586713): M-phase inducer tyrosine phosphatase [K02555; EC 3.1.3.48]
  CI109_102249 (43588895): classical protein kinase C alpha type [K02677; EC 2.7.11.13]
  CI109_104336 (43589566): mitosis inhibitor protein kinase SWE1 [K03114; EC 2.7.11.1]
  CI109_101132 (43586902): catalase [K03781; EC 1.11.1.6]
  CI109_100695 (43588682): catalase [K03781; EC 1.11.1.6]
  CI109_103902 (43590936): catalase [K03781; EC 1.11.1.6]
  CI109_104547 (43590855): mitogen-activated protein kinase 1/3 [K04371; EC 2.7.11.24]
  CI109_100018 (43591300): mitogen-activated protein kinase 1/3 [K04371; EC 2.7.11.24]
  CI109_100753 (43592789): cell division control protein 42 [K04393]
  CI109_105786 (43588423): p21-activated kinase 1 [K04409; EC 2.7.11.1]
  CI109_100883 (43591427): p38 MAP kinase [K04441; EC 2.7.11.24]
  CI109_101386 (43590379): mitogen-activated protein kinase 7 [K04464; EC 2.7.11.24]
  CI109_103605 (43586004): Ras homolog gene family, member A [K04513]
  CI109_103005 (43585493): guanine nucleotide-binding protein G(I)/G(S)/G(T) subunit beta-1 [K04536]
  CI109_101116 (43586886): cyclin-dependent kinase [K04563; EC 2.7.11.22]
  CI109_102632 (43590509): 3-phosphoinositide dependent protein kinase-1 [K06276; EC 2.7.11.1]
  CI109_107326 (43590043): 14-3-3 protein epsilon [K06630]
  CI109_104631 (43590094): mitogen-activated protein kinase kinase [K08294; EC 2.7.12.2]
  CI109_100664 (43588713): ATF/CREB family transcription factor [K09051]
  CI109_100777 (43590341): E3 ubiquitin-protein ligase NEDD4 [K10591; EC 2.3.2.26]
  CI109_102281 (43588863): mitogen-activated protein kinase kinase [K11226; EC 2.7.12.2]
  CI109_105096 (43589602): mitogen-activated protein kinase kinase [K11227; EC 2.7.12.2]
  CI109_106538 (43588018): mitogen-activated protein kinase kinase kinase [K11228; EC 2.7.11.25]
  CI109_106111 (43591642): mitogen-activated protein kinase kinase kinase [K11229; EC 2.7.11.25]
  CI109_104200 (43588188): mitogen-activated protein kinase kinase kinase [K11230; EC 2.7.11.25]
  CI109_106907 (43586139): bud emergence protein 1 [K11237]
  CI109_103564 (43589831): RNA polymerase II-associated factor 1 [K15174]
  CI109_107172 (43587755): protein phosphatase PTC1 [K19704; EC 3.1.3.16]
  CI109_106519 (43588000): serine/threonine-protein kinase CLA4 [K19833; EC 2.7.11.1]
  CI109_101946 (43590687): GTPase-activating protein SST2 [K19838]
  CI109_104018 (43589395): Rho-type GTPase-activating protein 1/2 [K19839]
  CI109_103944 (43590894): RHO1 GDP-GTP exchange protein 1/2 [K19842]
  CI109_105969 (43589281): G2/mitotic-specific cyclin 2 [K23469]
  CI109_103428 (43589806): G2/mitotic-specific cyclin 2 [K23469]
